One subsystem of Gut microbiome atlas model msp_0951, a genome-scale metabolic model of unclassified Alistipes (metagenomic species pangenome msp_0951): 14 reactions.
The model file names no subsystems; reactions are grouped by the subsystem or pathway that their identifiers have in BiGG, VMH, KEGG or MetaCyc, so a group may be only a fragment of its pathway.

reaction | equation | compartment | EC | gene rule | PMID
(Gibberellin-20),2-oxoglutarate:oxygen oxidoreductase | O2 + 2-Oxoglutarate + Gibberellin 20 → CO2 + Succinate + Gibberellin 1 | cytosol | 1.14.11.15 | - | -
(Gibberellin-1),2-oxoglutarate:oxygen oxidoreductase | O2 + 2-Oxoglutarate + Gibberellin 1 → CO2 + Succinate + Gibberellin A8 | cytosol | 1.14.11.13 | - | -
(gibberellin-1),2-oxoglutarate:oxygen oxidoreductase | Gibberellin A8 ⇌ 3 H+ + Gibberellin A8-catabolite | cytosol | 1.14.11.13 | - | -
(gibberellin-1),2-oxoglutarate:oxygen oxidoreductase | O2 + 2-Oxoglutarate + Gibberellin 20 → CO2 + Succinate + Gibberellin A29 | cytosol | 1.14.11.13 | - | -
(gibberellin-1),2-oxoglutarate:oxygen oxidoreductase | Gibberellin A29 ⇌ 3 H+ + Gibberellin A29-catabolite | cytosol | 1.14.11.13 | - | -
(gibberellin-44),2-oxoglutarate:oxygen oxidoreductase | O2 + 2-Oxoglutarate + Gibberellin A53 → CO2 + Succinate + Gibberellin A44 diacid | cytosol | 1.14.11.12 | - | -
(Gibberellin-44),2-oxoglutarate:oxygen oxidoreductase | O2 + 2-Oxoglutarate + Gibberellin A44 diacid → H2O + CO2 + Succinate + Gibberellin 19 | cytosol | 1.14.11.12 | - | -
(gibberellin-44),2-oxoglutarate:oxygen oxidoreductase | O2 + 2-Oxoglutarate + Gibberellin A12 → CO2 + Succinate + Gibberellin A15 open lactone | cytosol | 1.14.11.12 | - | -
(gibberellin-44),2-oxoglutarate:oxygen oxidoreductase | O2 + 2-Oxoglutarate + Gibberellin A15 open lactone → H2O + CO2 + Succinate + Gibberellin A24 | cytosol | 1.14.11.12 | - | -
(gibberellin-20),2-oxoglutarate:oxygen oxidoreductase | O2 + 2-Oxoglutarate + Gibberellin A9 → CO2 + Succinate + Gibberellin A4 | cytosol | 1.14.11.15 | - | -
(gibberellin-1),2-oxoglutarate:oxygen oxidoreductase | O2 + 2-Oxoglutarate + Gibberellin A4 → CO2 + Succinate + Gibberellin A34 | cytosol | 1.14.11.13 | - | -
(gibberellin-1),2-oxoglutarate:oxygen oxidoreductase | Gibberellin A34 ⇌ 3 H+ + Gibberellin A34-catabolite | cytosol | 1.14.11.13 | - | -
(gibberellin-1),2-oxoglutarate:oxygen oxidoreductase | O2 + 2-Oxoglutarate + Gibberellin A9 → CO2 + Succinate + Gibberellin A51 | cytosol | 1.14.11.13 | - | -
(gibberellin-1),2-oxoglutarate:oxygen oxidoreductase | Gibberellin A51 ⇌ 3 H+ + Gibberellin A51-catabolite | cytosol | 1.14.11.13 | - | -

Subsystem: Diterpenoid biosynthesis